One subsystem of Naumovozyma_castellii (Yeast-Species-GEMs, models), a genome-scale metabolic model of Naumovozyma castellii: 22 reactions and 16 genes.

- ATP + N-acetyl-L-glutamate -> ADP + N-acetyl-L-gamma-glutamyl phosphate in the mitochondrion. acetylglutamate kinase (EC 1.2.1.38, 2.7.2.8), encoded by G0VFX8_NAUCC. KEGG R02649; MetaNetX MNXR95256.
- H+ + N-acetyl-L-gamma-glutamyl phosphate + NADPH -> 2-acetamido-5-oxopentanoate + NADP(+) + phosphate in the mitochondrion. N-acetyl-g-glutamyl-phosphate reductase (EC 1.2.1.38, 2.7.2.8), encoded by G0VFX8_NAUCC. KEGG R03443; MetaNetX MNXR95530.
- 2-acetamido-5-oxopentanoate + L-glutamate -> 2-oxoglutarate + N(2)-acetyl-L-ornithine in the mitochondrion. acteylornithine transaminase (EC 2.6.1.11), encoded by G0VD67_NAUCC. KEGG R02283; MetaNetX MNXR95388.
- 2-oxoglutarate + L-alanine <-> L-glutamate + pyruvate in the mitochondrion. L-alanine transaminase (EC 2.6.1.2), encoded by G0VBZ1_NAUCC or G0V9H0_NAUCC. KEGG R00258; MetaNetX MNXR95698.
- L-glutamate + oxaloacetate -> 2-oxoglutarate + L-aspartate in the mitochondrion. aspartate transaminase (EC 2.6.1.1), encoded by G0V6N5_NAUCC. KEGG R00355; MetaNetX MNXR96079.
- 2-oxoglutarate + erythro-4-hydroxy-L-glutamic acid -> 4-hydroxy-2-oxoglutarate + L-glutamate in the mitochondrion. L-erythro-4-hydroxyglutamate:2-oxoglutarate aminotransferase (EC 2.6.1.1), encoded by G0V6N5_NAUCC. MetaNetX MNXR97908.
- acetyl-CoA + L-glutamate <-> CoA + H+ + N-acetyl-L-glutamate in the mitochondrion. N-acteylglutamate synthase (EC 2.3.1.1, 2.3.1.35), encoded by G0V7P0_NAUCC or G0V7C5_NAUCC. KEGG R00259; MetaNetX MNXR95259.
- L-glutamate + N(2)-acetyl-L-ornithine -> N-acetyl-L-glutamate + ornithine in the mitochondrion. ornithine transacetylase (EC 2.3.1.1, 2.3.1.35), encoded by G0V7C5_NAUCC. MetaNetX MNXR102221.
- 3 H+ + H2O + urea-1-carboxylic acid -> 2 ammonium + 2 CO2 in the cytoplasm. allophanate hydrolase (EC 3.5.1.54, 6.3.4.6), encoded by G0VBI6_NAUCC. MetaNetX MNXR95786.
- H2O + L-arginine -> ornithine + urea in the cytoplasm. arginase (EC 3.5.3.1), encoded by G0VCG1_NAUCC. MetaNetX MNXR95945.
- carbamoyl phosphate + ornithine -> H+ + L-citrulline + phosphate in the cytoplasm. ornithine carbamoyltransferase (EC 2.1.3.3), encoded by G0V7Q0_NAUCC. MetaNetX MNXR102137.
- ATP + L-aspartate + L-citrulline <-> (N(omega)-L-arginino)succinic acid + AMP + diphosphate + H+ in the cytoplasm. argininosuccinate synthase (EC 6.3.4.5), encoded by NCAS0C03640 [G0VCZ3_NAUCC]. KEGG R01954; MetaNetX MNXR95949.
- (N(omega)-L-arginino)succinic acid <-> fumarate + L-arginine in the cytoplasm. argininosuccinate lyase (EC 4.3.2.1), encoded by G0V7L2_NAUCC. KEGG R01086; MetaNetX MNXR95948.
- ATP + bicarbonate + urea -> ADP + H+ + phosphate + urea-1-carboxylic acid in the cytoplasm. urea carboxylase (EC 3.5.1.54, 6.3.4.6), encoded by G0VBI6_NAUCC. KEGG R00774; MetaNetX MNXR105149.
- 2-oxoglutarate + L-aspartate <-> L-glutamate + oxaloacetate in the cytoplasm. aspartate transaminase (EC 2.6.1.1), encoded by G0V683_NAUCC or G0V6N5_NAUCC. KEGG R00355; MetaNetX MNXR96079.
- H2O + L-glutamate + NAD -> 2-oxoglutarate + ammonium + H+ + NADH in the cytoplasm. glutamate dehydrogenase (NAD) (EC 1.4.1.2), encoded by G0VF01_NAUCC. MetaNetX MNXR100085.
- 2-oxoglutarate + ammonium + H+ + NADPH -> H2O + L-glutamate + NADP(+) in the cytoplasm. glutamate dehydrogenase (NADP) (EC 1.4.1.4), encoded by NCAS0A07690 [G0V779_NAUCC]. MetaNetX MNXR100086.
- ammonium + ATP + L-glutamate -> ADP + H+ + L-glutamine + phosphate in the cytoplasm. glutamine synthetase (EC 6.3.1.2), encoded by G0V981_NAUCC. MetaNetX MNXR100024.
- 2-oxoglutarate + erythro-4-hydroxy-L-glutamic acid -> 4-hydroxy-2-oxoglutarate + L-glutamate in the cytoplasm. L-erythro-4-hydroxyglutamate:2-oxoglutarate aminotransferase (EC 2.6.1.1), encoded by G0V683_NAUCC. MetaNetX MNXR97908.
- 2-oxoglutarate + L-aspartate <-> L-glutamate + oxaloacetate in the peroxisome. aspartate transaminase (EC 2.6.1.1), encoded by G0V683_NAUCC. KEGG R00355; MetaNetX MNXR96079.
- 3-(4-hydroxyphenyl)pyruvate + L-glutamate -> 2-oxoglutarate + L-tyrosine in the peroxisome. tyrosine transaminase (EC 2.6.1.1), encoded by G0V683_NAUCC. KEGG R00734; MetaNetX MNXR105000.
- 2-oxoglutarate + erythro-4-hydroxy-L-glutamic acid -> 4-hydroxy-2-oxoglutarate + L-glutamate in the peroxisome. L-erythro-4-hydroxyglutamate:2-oxoglutarate aminotransferase (EC 2.6.1.1), encoded by G0V683_NAUCC. MetaNetX MNXR97908.

Genes: G0VFX8_NAUCC, G0VD67_NAUCC, G0VBI6_NAUCC, G0VCG1_NAUCC, G0V7L2_NAUCC, NCAS0C03640, G0V683_NAUCC, G0V6N5_NAUCC, G0VF01_NAUCC, NCAS0A07690, G0V981_NAUCC, G0VBZ1_NAUCC, G0V9H0_NAUCC, G0V7P0_NAUCC, G0V7C5_NAUCC, G0V7Q0_NAUCC

Subsystem: Arginine biosynthesis